Organism: Alishewanella jeotgali KCTC 22429. Proteins placed by automatic annotation (unreviewed entries).

Sub-pathway: L-threonine from L-aspartate
Step 1 of 5: aspartate kinase (EC 2.7.2.4). Genes: AJE_17550 (H3ZJE2)
  L-aspartate + ATP = 4-phospho-L-aspartate + ADP [RHEA:23776]
Step 1 of 5: aspartate kinase (EC 2.7.2.4); homoserine dehydrogenase (EC 1.1.1.3). Genes: thrA (AJE_13225, H3ZGZ5)
  L-aspartate + ATP = 4-phospho-L-aspartate + ADP [RHEA:23776]
  L-homoserine + NAD(+) = L-aspartate 4-semialdehyde + NADH + H(+) [RHEA:15757]
  L-homoserine + NADP(+) = L-aspartate 4-semialdehyde + NADPH + H(+) [RHEA:15761]
Step 2 of 5: aspartate-semialdehyde dehydrogenase (EC 1.2.1.11). Genes: asd (AJE_14275, H3ZHJ7)
  L-aspartate 4-semialdehyde + phosphate + NADP(+) = 4-phospho-L-aspartate + NADPH + H(+) [RHEA:24284]
Step 3 of 5: homoserine dehydrogenase (EC 1.1.1.3). Genes: metL (AJE_05776, H3ZCT2)
  L-homoserine + NAD(+) = L-aspartate 4-semialdehyde + NADH + H(+) [RHEA:15757]
  L-homoserine + NADP(+) = L-aspartate 4-semialdehyde + NADPH + H(+) [RHEA:15761]
Step 4 of 5: homoserine kinase (EC 2.7.1.39). Genes: thrB (AJE_13230, H3ZGZ6)
  L-homoserine + ATP = O-phospho-L-homoserine + ADP + H(+) [RHEA:13985]
Step 5 of 5: threonine synthase (EC 4.2.3.1). Genes: AJE_13235 (H3ZGZ7)
  O-phospho-L-homoserine + H2O = L-threonine + phosphate [RHEA:10840]

Pathway: L-threonine biosynthesis (amino-acid biosynthesis) in Alishewanella jeotgali KCTC 22429.
